Pathway: Apoptosis - fly - Mustela lutreola (European mink)
KEGG pathway mlk04214
Organism: Mustela lutreola (European mink) (Eukaryotes > Animals > Mammals > Carnivora)
Genes are placed on KEGG's reference pathway by orthology. The organism may not use every step.
Class: Cellular Processes > Cell growth and death

[Interactions and regulation (reference wiring, genes placed by orthology)]
  ELF1/ELF4/ELF2 induces expression of CASP7.
  PRDX4/PRDX2 inhibits XIAP.
  XIAP inhibits CASP7 and TRAF4.
  CASP7 inhibits 131836238 [EGD1]/131838855 [EGD1], LMNB2/LMNB1, EIF5 and PARP1.
  TRAF4 activates MAP3K5.
  MAP3K5 indirectly activates MAPK8/MAPK10/MAPK9.
  MAPK8/MAPK10/MAPK9 activates JUN by phosphorylation.
  JUN induces expression of DUSP10.
  DUSP10 inhibits MAPK8/MAPK10/MAPK9.
  EIF2AK3 activates ATF4/131818296 [ATF4].
  ATF4/131818296 [ATF4] inhibits and represses expression of XIAP.
  HTRA2 inhibits XIAP.
  CASP8 activates CASP7.
  EGFR activates KRAS.
  KRAS activates BRAF.
  BRAF activates MAPK1/MAPK3.
  The complex of STK3 + SAV1 + LATS2/LATS1 inhibits and represses expression of XIAP.
  ATM activates TP63.
  ATR activates TP63.
  TRAF6 activates the complex of TAB2 + MAP3K7.
  MAP3K7 activates MAP2K7 by phosphorylation.
  MAP2K7 activates MAPK8/MAPK10/MAPK9 by phosphorylation.

[Genes]
  131836238: transcription factor BTF3-like [K01527]
  131838855: transcription factor BTF3-like [K01527]
  APAF1 (131839300): apoptotic protease-activating factor 1 isoform X1 [K02084]
  BOK (131827239): Bcl-2-related ovarian killer protein [K02561]
  TRAF6 (131811444): TNF receptor-associated factor 6 [K03175; EC 2.3.2.27]
  EIF5 (131837024): translation initiation factor 5 [K03262]
  PRDX4 (131821356): peroxiredoxin-4 isoform X1 [K03386; EC 1.11.1.24]
  PRDX2 (131823587): peroxiredoxin-2 [K03386; EC 1.11.1.24]
  EGFR (131829150): epidermal growth factor receptor isoform X1 [K04361; EC 2.7.10.1]
  BRAF (131829849): serine/threonine-protein kinase B-raf isoform X1 [K04365; EC 2.7.11.1]
  MAPK1 (131811758): mitogen-activated protein kinase 1 [K04371; EC 2.7.11.24]
  MAPK3 (131820131): mitogen-activated protein kinase 3 [K04371; EC 2.7.11.24]
  131818296: cyclic AMP-dependent transcription factor ATF-4-like [K04374]
  ATF4 (131839499): cyclic AMP-dependent transcription factor ATF-4 [K04374]
  CASP7 (131830675): caspase-7 [K04397; EC 3.4.22.60]
  CASP8 (131827572): caspase-8 isoform X1 [K04398; EC 3.4.22.61]
  TAB2 (131833695): TGF-beta-activated kinase 1 and MAP3K7-binding protein 2 isoform X1 [K04404]
  STK3 (131826559): serine/threonine-protein kinase 3 [K04412]
  MAP3K5 (131833762): mitogen-activated protein kinase kinase kinase 5 [K04426; EC 2.7.11.25]
  MAP3K7 (131833596): mitogen-activated protein kinase kinase kinase 7 isoform X1 [K04427; EC 2.7.11.25]
  MAP2K7 (131823426): dual specificity mitogen-activated protein kinase kinase 7 isoform X1 [K04431; EC 2.7.12.2]
  MAPK8 (131828723): mitogen-activated protein kinase 8 isoform X1 [K04440; EC 2.7.11.24]
  MAPK10 (131831160): mitogen-activated protein kinase 10 isoform X1 [K04440; EC 2.7.11.24]
  MAPK9 (131832665): mitogen-activated protein kinase 9 isoform X1 [K04440; EC 2.7.11.24]
  JUN (131809019): transcription factor Jun [K04448]
  XIAP (131822235): E3 ubiquitin-protein ligase XIAP isoform X1 [K04725; EC 2.3.2.27]
  AIFM1 (131821391): apoptosis-inducing factor 1, mitochondrial isoform X1 [K04727; EC 1.-.-.-]
  ATM (131835390): serine-protein kinase ATM [K04728; EC 2.7.11.1]
  TSPO2 (131833935): translocator protein 2 isoform X1 [K05770]
  TSPO (131839586): translocator protein [K05770]
  MFN2 (131809290): mitofusin-2 isoform X1 [K06030; EC 3.6.5.-]
  ATR (131825052): serine/threonine-protein kinase ATR isoform X1 [K06640; EC 2.7.11.1]
  LMNB2 (131823248): lamin-B2 isoform X1 [K07611]
  LMNB1 (131831983): lamin-B1 [K07611]
  KRAS (131838926): GTPase KRas isoform X1 [K07827]
  RHOT1 (131815748): mitochondrial Rho GTPase 1 isoform X1 [K07870; EC 3.6.5.-]
  HTRA2 (131840338): serine protease HTRA2, mitochondrial isoform X1 [K08669; EC 3.4.21.108]
  131829521: cytochrome c [K08738]
  131833963: cytochrome c [K08738]
  131834139: cytochrome c [K08738]
  LATS2 (131813488): serine/threonine-protein kinase LATS1/2 [K08791; EC 2.7.11.1]
  LATS1 (131833684): serine/threonine-protein kinase LATS1/2 [K08791; EC 2.7.11.1]
  EIF2AK3 (131840420): eukaryotic translation initiation factor 2-alpha kinase 3 [K08860; EC 2.7.11.1]
  ELF1 (131814010): ETS-related transcription factor Elf-1 [K09428]
  ELF4 (131821179): ETS-related transcription factor Elf-4 isoform X1 [K09428]
  ELF2 (131827629): ETS-related transcription factor Elf-2 isoform X1 [K09428]
  TRAF4 (131816559): TNF receptor-associated factor 4 isoform X1 [K09848]
  TP63 (131824730): tumor protein 63 isoform X1 [K10149]
  BIRC6 (131840550): baculoviral IAP repeat-containing protein 6 isoform X1 [K10586; EC 2.3.2.23]
  SAV1 (131836544): scaffold protein salvador [K16686]
  DNM1L (131838889): dynamin-1-like protein isoform X1 [K17065; EC 3.6.5.5]
  DUSP10 (131814827): dual specificity protein phosphatase 10 [K20216; EC 3.1.3.16, 3.1.3.48]
  PARP1 (131814492): poly [ADP-ribose] polymerase 1 [K24070; EC 2.4.2.30]
